Starch and sucrose metabolism in Staphylococcus hominis VCU122
Subsystem of AGORA2 Staphylococcus hominis VCU122, a genome-scale metabolic model of Staphylococcus hominis VCU122, version 2.01. It holds 7 reactions and 10 genes.

- Water + Sucrose 6-phosphate => D-Fructose + D-Glucose 6-phosphate in the cytosol. beta-fructofuranosidase (EC 3.2.1.26), no gene assigned. MetaNetX MNXR82862.
- 3-Phospho-D-glyceroyl phosphate + D-Glucose 1-phosphate <=> 3-Phospho-D-glycerate + Alpha-D-Glucose 1,6-bisphosphate in the cytosol. 3 phospho D glyceroyl phosphate alpha D glucose 1 phosphate 6 phosphotransferase, encoded by pfkA [WP_002448931.1] or SEVCU122_RS00470. MetaNetX MNXR33785.
- Water + Maltose => 2 D-glucose in the cytosol. Alpha-Glucosidase (EC 3.2.1.20), encoded by SEVCU122_RS07520 or WP_002449830.1. KEGG R00028; MetaNetX MNXR101350.
- 2 Sucrose <=> 1F-beta-D-Fructosylsucrose + D-glucose in the cytosol. Sucrose:sucrose 1F-beta-D-fructosyltransferase, encoded by WP_002450035.1 or SEVCU122_RS01235.
- Water + Maltose 6-phosphate => D-Glucose 6-phosphate + D-glucose in the cytosol. maltose-6-phosphate hydrolase (EC 3.2.1.122), no gene assigned. MetaNetX MNXR93691.
- Acetyl-CoA + Maltose <=> Acetyl-maltose + Coenzyme A in the cytosol. maltose O-acetyltransferase (EC 2.3.1.79), encoded by (WP_002488188.1 or SEVCU122_RS03745) or SEVCU122_RS05615. MetaNetX MNXR3392.
- Water + alpha,alpha-Trehalose 6-phosphate => D-Glucose 6-phosphate + D-glucose in the cytosol. trehalose-6-phosphate hydrolase (EC 3.2.1.93), encoded by SEVCU122_RS01540. MetaNetX MNXR93690.

Genes: pfkA, SEVCU122_RS00470, SEVCU122_RS07520, WP_002449830.1, WP_002488188.1, SEVCU122_RS03745, SEVCU122_RS05615, WP_002450035.1, SEVCU122_RS01235, SEVCU122_RS01540